Pathway: Dioxin degradation - Pseudoalteromonas nigrifaciens
KEGG pathway png00621
Organism: Pseudoalteromonas nigrifaciens (Prokaryotes > Bacteria > other Gammaproteobacteria > Pseudoalteromonas)
Derived from the reference map by orthology, which does not show that the pathway is active here.
Class: Metabolism > Xenobiotics biodegradation and metabolism

## Reactions
* 2-Hydroxy-2,4-pentadienoate => 4-Hydroxy-2-oxopentanoate. 2-Hydroxy-2,4-pentadienoate + H2O <=> 4-Hydroxy-2-oxopentanoate (R02601, EC 4.2.1.80). Catalysed by 2-oxopent-4-enoate/cis-2-oxohex-4-enoate hydratase: bphH (PNIG_a2788).
* 4-Hydroxy-2-oxopentanoate => Pyruvate + Acetaldehyde. Acetaldehyde + Pyruvate <=> 4-Hydroxy-2-oxopentanoate (R00750, EC 4.1.3.39). Catalysed by 4-hydroxy-2-oxovalerate/4-hydroxy-2-oxohexanoate aldolase: bphI (PNIG_a2790).
* Acetaldehyde => Acetyl-CoA. Acetaldehyde + CoA + NAD+ <=> Acetyl-CoA + NADH + H+ (R00228, EC 1.2.1.10). Catalysed by acetaldehyde/propanal dehydrogenase: bphJ (PNIG_a2789).
* 2-Hydroxymuconate <=> gamma-Oxalocrotonate (R03966, EC 5.3.2.6). Catalysed by 4-oxalocrotonate tautomerase: PNIG_a0230.
